EMBL GEMs Skermania piniformis NBRC 15059: Valine, leucine, and isoleucine metabolism
Organism: Skermania piniformis NBRC 15059
17 reactions and 16 genes.
The model file names no subsystems; reactions are grouped by the subsystem or pathway that their identifiers have in BiGG, VMH, KEGG or MetaCyc, so a group may be only a fragment of its pathway.

1. 3-hydroxyisobutyryl-CoA hydrolase, EC 3.1.2.4
   H2O + (S)-3-Hydroxyisobutyryl-CoA -> CoA + H+ + 3-Hydroxy-2-methylpropanoate  (cytosol)
   Genes: WP_066471177.1

2. 3-hydroxyisobutyrate dehydrogenase, EC 1.1.1.35
   NAD+ + 3-Hydroxy-2-methylpropanoate -> H+ + NADH + (S)-Methylmalonate semialdehyde  (cytosol)
   Genes: WP_066467923.1

3. Acetolactate synthase, EC 2.2.1.6
   H+ + 2 Pyruvate -> (S)-2-Acetolactate + CO2  (cytosol)
   Genes: WP_066467828.1 or (WP_066467404.1 and WP_066467405.1) or (WP_066467404.1 and WP_066467828.1)

4. Acyl CoA dehydrogenase  isobutyryl CoA, EC 1.3.99.2
   O2 + 2 Isobutyryl-CoA -> 2 H2O + 2 2-Methylprop-2-enoyl-CoA  (cytosol)
   Genes: WP_066466651.1 or WP_066472435.1

5. Dihydroxy-acid dehydratase (2,3-dihydroxy-3-methylbutanoate), EC 4.2.1.9
   (R)-2,3-Dihydroxy-3-methylbutanoate -> 3-Methyl-2-oxobutanoate + H2O  (cytosol)
   Genes: WP_066467408.1 or WP_066472011.1

6. 2-isopropylmalate synthase, EC 2.3.3.13
   3-Methyl-2-oxobutanoate + Acetyl-CoA + H2O -> 3-Carboxy-3-hydroxy-4-methylpentanoate + CoA + H+  (cytosol)
   Genes: WP_066466966.1

7. 2-isopropylmalate hydratase, EC 4.2.1.33
   2-Isopropylmaleate + H2O <-> 3-Carboxy-3-hydroxy-4-methylpentanoate  (cytosol)
   Genes: WP_066467382.1 and WP_066467384.1

8. Valine transaminase, EC 2.6.1.6
   2-Oxoglutarate + L-Valine <-> 3-Methyl-2-oxobutanoate + L-Glutamate  (cytosol)
   Genes: WP_066468871.1

9. Isoleucine transaminase, EC 2.6.1.42
   2-Oxoglutarate + L-Isoleucine <-> (S)-3-Methyl-2-oxopentanoate + L-Glutamate  (cytosol)
   Genes: WP_066468871.1

10. Leucine transaminase, EC 2.6.1.67
   2-Oxoglutarate + L-Leucine <-> 4-Methyl-2-oxopentanoate + L-Glutamate  (cytosol)
   Genes: WP_066468871.1

11. 3-isopropylmalate dehydrogenase, EC 1.1.1.85
   3-Carboxy-2-hydroxy-4-methylpentanoate + NAD+ -> 3-Carboxy-4-methyl-2-oxopentanoate + H+ + NADH  (cytosol)
   Genes: WP_066467396.1

12. 2-Oxo-4-methyl-3-carboxypentanoate decarboxylation, EC 1.1.1.85
   3-Carboxy-4-methyl-2-oxopentanoate + H+ -> 4-Methyl-2-oxopentanoate + CO2  (cytosol)
   Genes: none (spontaneous)

13. 3-isopropylmalate dehydratase, EC 4.2.1.33
   3-Carboxy-2-hydroxy-4-methylpentanoate <-> 2-Isopropylmaleate + H2O  (cytosol)
   Genes: WP_066467382.1 and WP_066467384.1

14. L-threonine deaminase, EC 4.3.1.19
   L-Threonine -> 2-Oxobutanoate + Ammonium  (cytosol)
   Genes: WP_066473299.1

15. 2-aceto-2-hydroxybutanoate synthase, EC 2.2.1.6
   2-Oxobutanoate + H+ + Pyruvate -> (S)-2-Aceto-2-hydroxybutanoate + CO2  (cytosol)
   Genes: WP_066467828.1

16. Ketol-acid reductoisomerase (2-Acetolactate), EC 1.1.1.86
   (S)-2-Aceto-2-hydroxybutanoate + H+ + NADPH <-> (R)-2,3-Dihydroxy-3-methylpentanoate + NADP+  (cytosol)
   Genes: WP_066467402.1

17. Dihydroxy-acid dehydratase (2,3-dihydroxy-3-methylpentanoate), EC 4.2.1.9
   (R)-2,3-Dihydroxy-3-methylpentanoate -> (S)-3-Methyl-2-oxopentanoate + H2O  (cytosol)
   Genes: WP_066467408.1 or WP_066472011.1

Genes: WP_066471177.1, WP_066467828.1, WP_066467404.1, WP_066467405.1, WP_066466651.1, WP_066472435.1, WP_066467408.1, WP_066472011.1, WP_066467923.1, WP_066468871.1, WP_066467396.1, WP_066467382.1, WP_066467384.1, WP_066466966.1, WP_066467402.1, WP_066473299.1